A KEGG organism pathway
Organism: Leptothermofonsia sichuanensis (Prokaryotes > Bacteria > Cyanobacteriota > Leptothermofonsia)
Genes are placed on KEGG's reference pathway by orthology. The organism may not use every step.

[Genes]
  J5X98_20945: RNA-binding protein hfq [K03666]
  J5X98_02445: anthranilate synthase component I family protein [K01657; EC 4.1.3.27]
  J5X98_21785: aminodeoxychorismate/anthranilate synthase component II [K01658; EC 4.1.3.27]
  J5X98_10860: glycosyltransferase family 2 protein [K12990; EC 2.4.1.-]
  J5X98_03050: 3-deoxy-7-phosphoheptulonate synthase [K01626; EC 2.5.1.54]
  J5X98_09610: PhzF family phenazine biosynthesis protein [K06998; EC 5.3.3.17]
  J5X98_27090: extracellular solute-binding protein [K02055]
  J5X98_26310: ABC transporter substrate-binding protein [K01999]
  J5X98_26305: branched-chain amino acid ABC transporter permease [K01997]
  J5X98_08425: branched-chain amino acid ABC transporter permease [K01998]
  J5X98_03355: ABC transporter ATP-binding protein [K01995]
  J5X98_03360: ABC transporter ATP-binding protein [K01996]
  J5X98_12475: long-chain fatty acid--CoA ligase [K01897; EC 6.2.1.3]
  J5X98_25305: long-chain fatty acid--CoA ligase [K01897; EC 6.2.1.3]
  J5X98_11010: Crp/Fnr family transcriptional regulator [K10914]
  J5X98_03260: Crp/Fnr family transcriptional regulator [K10914]
  J5X98_18740: Crp/Fnr family transcriptional regulator [K10914]
  ribD (J5X98_06100): bifunctional diaminohydroxyphosphoribosylaminopyrimidine deaminase/5-amino-6-(5-phosphoribosylamino)uracil reductase RibD [K11752; EC 3.5.4.26, 1.1.1.193]
  J5X98_05705: ABC transporter substrate-binding protein [K02035]
  J5X98_14200: ABC transporter substrate-binding protein [K02035]
  J5X98_25545: peptide ABC transporter substrate-binding protein [K02035]
  J5X98_27270: ABC transporter substrate-binding protein [K02035]
  J5X98_08225: ABC transporter permease [K02033]
  J5X98_22350: ABC transporter permease [K02033]
  J5X98_24095: ABC transporter permease [K02033]
  J5X98_08120: ABC transporter permease [K02034]
  J5X98_08220: ABC transporter permease [K02034]
  J5X98_12025: ABC transporter permease [K02034]
  J5X98_04015: ABC transporter ATP-binding protein [K02031]
  J5X98_26155: ABC transporter ATP-binding protein [K02031]
  yidC (J5X98_09690): membrane protein insertase YidC [K03217]
  J5X98_00165: peptidase S8 [K14645; EC 3.4.21.-]
  secE (J5X98_05380): preprotein translocase subunit SecE [K03073]
  secG (J5X98_02060): preprotein translocase subunit SecG [K03075]
  secY (J5X98_17615): preprotein translocase subunit SecY [K03076]
  secA (J5X98_23450): preprotein translocase subunit SecA [K03070; EC 7.4.2.8]
  ftsY (J5X98_20125): signal recognition particle-docking protein FtsY [K03110]
  ffh (J5X98_19955): signal recognition particle protein [K03106; EC 3.6.5.4]

This pathway is Quorum sensing - Leptothermofonsia sichuanensis.
KEGG pathway lsk02024
Class: Cellular Processes > Cellular community - prokaryotes
